# Protein homeostasis > ubiquitin-proteasome system > ubiquitin-fold protein conjugation > Cullin-based ubiquitylation complexes > SKP1-CUL1-FBX (SCF) E3 ubiquitin ligase complexes > target protein binding component SKP1/ASK1

Organism: Cucumis sativus L.
Source: MapMan bin assignment (PLAZA 5.0)

Genes assigned to this bin (4):
CsaV3_2G024370 CsaV3_3G000620 CsaV3_5G001180 CsaV3_5G036070

Identifier: 19.2.2.8.1.2
Parent bin: Protein homeostasis > ubiquitin-proteasome system > ubiquitin-fold protein conjugation > Cullin-based ubiquitylation complexes > SKP1-CUL1-FBX (SCF) E3 ubiquitin ligase complexes
